Organism: Algoriella xinjiangensis. Proteins placed by automatic annotation (unreviewed entries).

Sub-pathway: IMP from hypoxanthine
Step 1 of 1: hypoxanthine phosphoribosyltransferase (EC 2.4.2.8). Genes: SAMN05421738_10283 (A0A1I4T719)
  IMP + diphosphate = hypoxanthine + 5-phospho-alpha-D-ribose 1-diphosphate [RHEA:17973]
  GMP + diphosphate = guanine + 5-phospho-alpha-D-ribose 1-diphosphate [RHEA:25424]

Pathway: IMP biosynthesis via salvage pathway (purine metabolism) in Algoriella xinjiangensis.
